# Lipid metabolism > lipid degradation > triacylglycerol lipase activities > diacyl-/triacylglycerol lipase activities > lipase (LIP)

Organism: Brachypodium distachyon
Source: MapMan bin assignment (PLAZA 5.0)

Genes assigned to this bin (4):
- LOC100822366 (triacylglycerol lipase 1)
- LOC100835430 (triacylglycerol lipase 2)
- LOC100838556 (triacylglycerol lipase 2)
- LOC100841711 (triacylglycerol lipase 2)

Identifier: 5.7.1.2.2
Parent bin: Lipid metabolism > lipid degradation > triacylglycerol lipase activities > diacyl-/triacylglycerol lipase activities
